EMBL GEMs Robiginitomaculum antarcticum DSM 21748: Butanoate metabolism
Organism: Robiginitomaculum antarcticum DSM 21748
3 reactions and 3 genes.
The model file names no subsystems; reactions are grouped by the subsystem or pathway that their identifiers have in BiGG, VMH, KEGG or MetaCyc, so a group may be only a fragment of its pathway.

1. Acetoin dehydrogenase (ACTD), EC 1.1.1.303
   NAD+ + R Acetoin => H+ + NADH + Diacetyl  (cytosol)
   Genes: WP_017931097.1

2. Acetoin dehydrogenase (ACTDa)
   NADP+ + R Acetoin => H+ + NADPH + Diacetyl  (cytosol)
   Genes: WP_017931097.1

3. HCO3 equilibration reaction (HCO3E), EC 4.2.1.1
   CO2 + H2O <=> H+ + Bicarbonate  (cytosol)
   Genes: WP_017932515.1 or WP_026147685.1 (can also be spontaneous)